Organism: Dyadobacter frigoris. Proteins placed by automatic annotation (unreviewed entries).

Sub-pathway: D-alanine from L-alanine
Step 1 of 1: alanine racemase (EC 5.1.1.1). Genes: FDK13_14565 (A0A4U6D671)
  L-alanine = D-alanine [RHEA:20249]

Pathway: D-alanine biosynthesis (amino-acid biosynthesis) in Dyadobacter frigoris.
